Carbohydrate-active enzymes of one genome, by CAZy family (locus or protein name [GenBank protein]).
Glycoside Hydrolases (GH) in 26 proteins; GlycosylTransferases (GT) in 37 proteins; Carbohydrate Esterases (CE) in 3 proteins; Auxiliary Activitys (AA) in 4 proteins; Carbohydrate-Binding Modules (CBM) in 4 proteins

GH1
  S70_04370 [AFH92755.1]
  S70_17630 [AFH95336.1]
GH3
  S70_01600 [AFH92216.1]
  S70_11040 [AFH94059.1]
GH4
  S70_15145 (fragment) [AFH94855.1]
  S70_15150 (fragment) [AFH94856.1]
GH6
  S70_02050 [AFH92305.1]
GH15
  S70_09615 [AFH93783.1]
GH18
  S70_04020 [AFH92686.1]
  S70_18465 [AFH95494.1]
  S70_18895 [AFH95576.1]
GH20
  S70_05380 [AFH92952.1]
  S70_16625 [AFH95138.1]
GH23
  S70_03085 [AFH92506.1]
  S70_06115 (MltC) [AFH93095.1]
  S70_19265 [AFH95649.1]
  S70_07330 [AFH93335.1]
GH23+CBM50+CBM50
  S70_06690 (MltD) [AFH93209.1]
GH32
  S70_05315 [AFH92939.1]
GH65
  S70_05675 [AFH93010.1]
GH73
  S70_08250 [AFH93513.1]
  S70_18240 (FlgJ) [AFH95454.1]
GH102
  S70_14920 (MltA) [AFH94810.1]
GH103
  S70_20415 [AFH95867.1]
GHnc
  S70_01640 [AFH92224.1]
GT2
  S70_06480 [AFH93167.1]
  S70_07625 [AFH93394.1]
  S70_19360 [AFH95668.1]
  S70_06195 (fragment) [AFH93111.1]
  S70_06225 [AFH93116.1]
  S70_06230 (fragment) [AFH93117.1]
GT4
  S70_06245 [AFH93120.1]
  S70_10775 [AFH94008.1]
  S70_10800 [AFH94013.1]
  S70_10945 [AFH94041.1]
  S70_10970 [AFH94045.1]
  S70_10975 [AFH94046.1]
GT5
  S70_09440 (fragment) [AFH93748.1]
  S70_09445 (fragment) [AFH93749.1]
GT8
  S70_10805 [AFH94014.1]
  S70_10785 [AFH94010.1]
  S70_10795 [AFH94012.1]
GT9
  S70_10770 [AFH94007.1]
  S70_10840 [AFH94021.1]
  S70_10850 [AFH94022.1]
GT19
  S70_15080 (LpxB) [AFH94842.1]
GT26
  S70_11695 [AFH94187.1]
GT28
  S70_03865 (MurG) [AFH92656.1]
GT30
  S70_10825 [AFH94018.1]
GT35
  S70_04205 [AFH92722.1]
GT51
  S70_05070 [AFH92892.1]
  S70_10055 (MrcA) [AFH93870.1]
  S70_14190 (MtgA) [AFH94670.1]
  S70_02960 [AFH92481.1]
GT56
  S70_11685 [AFH94185.1]
GT83
  S70_08185 (ArnT) [AFH93501.1]
  S70_19375 (ArnT) [AFH95671.1]
GT119
  S70_03870 [AFH92657.1]
  S70_15345 [AFH94892.1]
GT120
  S70_11690 [AFH94186.1]
GT121
  S70_10790 [AFH94011.1]
  S70_10810 [AFH94015.1]
CE9
  S70_08790 [AFH93620.1]
  S70_15545 [AFH94931.1]
CE11
  S70_03835 (LpxC) [AFH92650.1]
AA10
  S70_00320 [AFH91967.1]
  S70_04025 [AFH92687.1]
  S70_18920 (probable fragment) [AFH95581.1]
  S70_19910 [AFH95775.1]
CBM48+GH13
  S70_09435 [AFH93747.1]
CBM50
  S70_05605 (NlpD) [AFH92997.1]
  S70_20285 [AFH95842.1]

Name of this entry: Providencia stuartii MRSN 2154.